Organism: Phyllostachys edulis
Source: MapMan bin assignment (PLAZA 5.0)

Lectin (3):
PH02Gene08935 PH02Gene08936 PH02Gene29370

Lectin (7):
PH02Gene06008, PH02Gene27115, PH02Gene17175, PH02Gene43611, PH02Gene37831, PH02Gene08465, PH02Gene36964

MapMan bin: Protein homeostasis > protein quality control > ER Quality Control (ERQC) machinery > calnexin/calreticulin chaperone system > CNX-CRT cycle
Identifier: 19.1.1.1.1
Parent bin: Protein homeostasis > protein quality control > ER Quality Control (ERQC) machinery > calnexin/calreticulin chaperone system
Child terms with annotated genes: Protein homeostasis > protein quality control > ER Quality Control (ERQC) machinery > calnexin/calreticulin chaperone system > CNX-CRT cycle > lectin chaperone (CNX) (3); Protein homeostasis > protein quality control > ER Quality Control (ERQC) machinery > calnexin/calreticulin chaperone system > CNX-CRT cycle > lectin chaperone (CRT) (7)
